Pathway: Protein export - Cyanobacterium aponinum
KEGG pathway can03060
Organism: Cyanobacterium aponinum (Prokaryotes > Bacteria > Cyanobacteriota > Cyanobacterium)
Genes are placed on KEGG's reference pathway by orthology. The organism may not use every step.
Class: Genetic Information Processing > Folding, sorting and degradation

Genes
Cyan10605_0507: protein translocase subunit secY/sec61 alpha [K03076]
Cyan10605_0195: protein translocase subunit secE/sec61 gamma [K03073]
Cyan10605_1008: preprotein translocase, SecG subunit [K03075]
Cyan10605_2735: protein-export membrane protein SecD [K03072]
Cyan10605_2736: protein translocase subunit secF [K03074]
Cyan10605_1140: membrane protein insertase, YidC/Oxa1 family [K03217]
Cyan10605_0821: protein translocase subunit secA [K03070; EC 7.4.2.8]
Cyan10605_2315: signal recognition particle subunit FFH/SRP54 (srp54) [K03106; EC 3.6.5.4]
Cyan10605_R0019: NA component of signal recognition particle [K01983]
Cyan10605_0776: signal recognition particle-docking protein FtsY [K03110]
Cyan10605_3189: arsenite efflux ATP-binding protein ArsA [K01551; EC 7.3.2.7, 7.3.-.-]
Cyan10605_0571: Sec-independent protein translocase TatA [K03116]
Cyan10605_0960: Sec-independent protein translocase protein tatA/E-like protein [K03116]
Cyan10605_3439: Sec-independent protein translocase TatC [K03118]
Cyan10605_0389: signal peptidase I [K03100; EC 3.4.21.89]
Cyan10605_2877: signal peptidase I [K03100; EC 3.4.21.89]
Cyan10605_2781: signal peptidase II [K03101; EC 3.4.23.36]
